Pyrimidine metabolism in Paracoccus alkenifer DSM 11593
Subsystem of EMBL GEMs Paracoccus alkenifer DSM 11593, a genome-scale metabolic model of Paracoccus alkenifer DSM 11593. It holds 3 reactions and 3 genes.
The model file names no subsystems; reactions are grouped by the subsystem or pathway that their identifiers have in BiGG, VMH, KEGG or MetaCyc, so a group may be only a fragment of its pathway.

- DCMP + H+ + H2O <-> DUMP + Ammonium in the cytosol. DCMP deaminase (EC 3.5.4.12), encoded by WP_090848800.1.
- DUMP + H+ + 5,10-Methylenetetrahydrofolate + NADPH -> DTMP + NADP+ + 5,6,7,8-Tetrahydrofolate in the cytosol. Thymidylate synthase (FAD dependent) (EC 2.1.1.148), encoded by WP_090848373.1.
- H2O + UTP -> H+ + Phosphate + UDP in the cytosol. Nucleoside-triphosphatase (UTP) (EC 3.6.1.5), encoded by WP_090848905.1.

Genes: WP_090848800.1, WP_090848905.1, WP_090848373.1